Organism: Rhodococcus spongiicola. Proteins placed by automatic annotation (unreviewed entries).

Other members. Genes: pafA (EF834_09070, A0A438AX75)

Pathway: protein pupylation (protein modification) in Rhodococcus spongiicola.
